One subsystem of AGORA2 Clostridium polynesiense MS1, a genome-scale metabolic model of Clostridium polynesiense MS1, version 2.01: 4 reactions and 1 gene.

1. L-arabinitol:NADP oxidoreductase, EC 1.1.1.21
   L-arabinitol + Nicotinamide adenine dinucleotide phosphate <-> L-arabinose + proton + Nicotinamide adenine dinucleotide phosphate - reduced  (cytosol)
   Genes: TA89_RS16055
   MetaNetX MNXR757

2. L-arabinose isomerase, EC 5.3.1.4
   L-arabinose <-> L-Ribulose  (cytosol)
   MetaNetX MNXR5440

3. L-ribulose-phosphate 4-epimerase, EC 5.1.3.4
   L-Ribulose 5-phosphate <-> D-xylulose 5-phosphate(2-)  (cytosol)
   MetaNetX MNXR4588

4. xylose isomerase, EC 5.3.1.5
   aldehydo-D-xylose <-> D-xylulose  (cytosol)
   MetaNetX MNXR93714

Subsystem: Pentose and glucuronate interconversions